L-homocysteine biosynthesis in Mizuhopecten yessoensis

Class: Amino-acid biosynthesis. Proteins placed by automatic annotation (unreviewed entries).

Sub-pathway: L-homocysteine from S-adenosyl-L-homocysteine
Step 1 of 1: adenosylhomocysteinase (EC 3.13.2.1). Genes: KP79_PYT14445 (A0A210QHE1), KP79_PYT11169 (A0A210R3S1)
  S-adenosyl-L-homocysteine + H2O = L-homocysteine + adenosine [RHEA:21708]
